Guanine degradation in Zoogloea dura

Class: Purine metabolism. Proteins placed by automatic annotation (unreviewed entries).

Sub-pathway: xanthine from guanine
Step 1 of 1: guanine deaminase (EC 3.5.4.3). Genes: guaD (HHL15_10655, A0A848G4U4)
  guanine + H2O + H(+) = xanthine + NH4(+) [RHEA:14665]
